Reactive oxygen species (ROS) homeostasis

Organism: Citrullus lanatus
Source: Plant Reactome R-CLA-9607141

Inferred computationally, by protein orthology, from the curated rice pathway; names of forms and residue numbers follow that pathway's proteins.

Parent pathway: Detoxification; Root angle formation: elongation and curvature response
Contains the pathways:
- Generation of superoxide radicals
- Removal of superoxide radicals

Participating genes (sub-pathways included) (8): Cla000765, Cla001877, Cla008101, Cla008698, Cla010691, Cla011317, Cla011409, Cla017196
Oryza sativa Japonica Group genes: CPK13, CPK5, RBOHE, RBOHF